Fatty acid biosynthesis in Salegentibacter agarivorans

Class: Lipid metabolism. Proteins placed by automatic annotation (unreviewed entries).

Member: beta-ketoacyl-[acyl-carrier-protein] synthase III (EC 2.3.1.180). Genes: fabH (SAMN04488033_11185, A0A1I2M797), fabH (SAMN04488033_13419, A0A1I2PP73)
  malonyl-[ACP] + acetyl-CoA + H(+) = 3-oxobutanoyl-[ACP] + CO2 + CoA [RHEA:12080]
Member: 3-oxoacyl-[acyl-carrier-protein] reductase (EC 1.1.1.100). Genes: SAMN04488033_102105 (A0A1I2K6X2)
  a (3R)-hydroxyacyl-[ACP] + NADP(+) = a 3-oxoacyl-[ACP] + NADPH + H(+) [RHEA:17397]
Member: beta-ketoacyl-[acyl-carrier-protein] synthase I (EC 2.3.1.41); beta-ketoacyl-[acyl-carrier-protein] synthase II (EC 2.3.1.179). Genes: SAMN04488033_112124 (A0A1I2MD84)
  a fatty acyl-[ACP] + malonyl-[ACP] + H(+) = a 3-oxoacyl-[ACP] + holo-[ACP] + CO2 [RHEA:22836]
  (9Z)-hexadecenoyl-[ACP] + malonyl-[ACP] + H(+) = 3-oxo-(11Z)-octadecenoyl-[ACP] + holo-[ACP] + CO2 [RHEA:55040]
Other members. Genes: acpP (SAMN04488033_102180, A0A1I2KEC1), SAMN04488033_11184 (A0A1I2M3I0), acpP (SAMN04488033_112125, A0A1I2MBB0)
